AGORA2 Pseudoflavonifractor capillosus ERR1022447: Purine catabolism
Organism: Pseudoflavonifractor capillosus ERR1022447
11 reactions and 23 genes.
Reactions are grouped by the subsystem they have in other AGORA2 strains.

- 5-amino-1-(5-phospho-D-ribosyl)imidazole-4-carboxylate + H+ => 5-amino-1-(5-phospho-D-ribosyl)imidazole + CO2 in the cytoplasm. 5aizc decarboxylase (EC 4.1.1.21), encoded by (unknown gene and ERR1022447.contigs.RAST.CDS.2664) or ERR1022447.contigs.RAST.CDS.2664.
- Adenosine + H2O => Adenine + D-ribose in the cytoplasm. adenosine hydrolase (EC 3.2.2.8), encoded by ERR1022447.contigs.RAST.CDS.2050 or ERR1022447.contigs.RAST.CDS.902 or ERR1022447.contigs.RAST.CDS.2049.
- 2-deoxyadenosine + phosphate <=> 2-Deoxy-D-ribose 1-phosphate + Adenine in the cytoplasm. Purine-Nucleoside Phosphorylase (Deoxyadenosine) (EC 2.4.2.1), encoded by ERR1022447.contigs.RAST.CDS.1419 or ERR1022447.contigs.RAST.CDS.1707 or ERR1022447.contigs.RAST.CDS.901.
- Deoxyguanosine + phosphate <=> 2-Deoxy-D-ribose 1-phosphate + Guanine in the cytoplasm. Purine-Nucleoside Phosphorylase (Deoxyguanosine) (EC 2.4.2.1, 2.4.2.4), encoded by ERR1022447.contigs.RAST.CDS.1419 or ERR1022447.contigs.RAST.CDS.1707 or ERR1022447.contigs.RAST.CDS.901.
- Deoxyinosine + phosphate <=> 2-Deoxy-D-ribose 1-phosphate + Hypoxanthine in the cytoplasm. Purine-Nucleoside Phosphorylase (Deoxyinosine) (EC 2.4.2.1, 2.4.2.4), encoded by ERR1022447.contigs.RAST.CDS.901 or ERR1022447.contigs.RAST.CDS.1707 or ERR1022447.contigs.RAST.CDS.1419.
- Inosine + phosphate <=> Hypoxanthine + alpha-D-Ribose 1-phosphate in the cytoplasm. Purine-Nucleoside Phosphorylase (Inosine) (EC 2.4.2.1, 2.4.2.15), encoded by ERR1022447.contigs.RAST.CDS.1419 or ERR1022447.contigs.RAST.CDS.901 or ERR1022447.contigs.RAST.CDS.1707.
- Guanosine + phosphate <=> Guanine + alpha-D-Ribose 1-phosphate in the cytoplasm. Purine-Nucleoside Phosphorylase (Guanosine) (EC 2.4.2.1, 2.4.2.15), encoded by ERR1022447.contigs.RAST.CDS.1419 or ERR1022447.contigs.RAST.CDS.1707 or ERR1022447.contigs.RAST.CDS.901.
- Guanine + H2O + H+ => Ammonium + Xanthine in the cytoplasm. Guanine Deaminase (EC 3.5.4.3), encoded by ERR1022447.contigs.RAST.CDS.1728 or ERR1022447.contigs.RAST.CDS.3901.
- 5-Phospho-alpha-D-ribose 1-diphosphate + Xanthine => Diphosphate + Xanthosine 5-phosphate in the cytoplasm. xanthine phosphoribosyltransferase (EC 2.4.2.22, 2.4.2.8), encoded by ERR1022447.contigs.RAST.CDS.3696 or ERR1022447.contigs.RAST.CDS.1528 or ERR1022447.contigs.RAST.CDS.1116.
- H2O + NAD+ + Xanthine => H+ + NADH + Urate in the cytoplasm. Xanthine:NAD+ Oxidoreductase (EC 1.17.1.4), encoded by (ERR1022447.contigs.RAST.CDS.3609 or ERR1022447.contigs.RAST.CDS.2255 or ERR1022447.contigs.RAST.CDS.825) and (ERR1022447.contigs.RAST.CDS.826 or ERR1022447.contigs.RAST.CDS.2254) and (ERR1022447.contigs.RAST.CDS.3609 or ERR1022447.contigs.RAST.CDS.2256 or ERR1022447.contigs.RAST.CDS.827).
- H2O + IMP => Inosine + phosphate in the cytoplasm. 5-Nucleotidase (IMP) (EC 3.1.3.5, 3.1.3.99), encoded by ERR1022447.contigs.RAST.CDS.1357 or ERR1022447.contigs.RAST.CDS.1177 or ERR1022447.contigs.RAST.CDS.1422 or ERR1022447.contigs.RAST.CDS.3903.

Genes: ERR1022447.contigs.RAST.CDS.2664, ERR1022447.contigs.RAST.CDS.2050, ERR1022447.contigs.RAST.CDS.902, ERR1022447.contigs.RAST.CDS.2049, ERR1022447.contigs.RAST.CDS.1728, ERR1022447.contigs.RAST.CDS.3901, ERR1022447.contigs.RAST.CDS.1357, ERR1022447.contigs.RAST.CDS.1177, ERR1022447.contigs.RAST.CDS.1422, ERR1022447.contigs.RAST.CDS.3903, ERR1022447.contigs.RAST.CDS.1419, ERR1022447.contigs.RAST.CDS.1707, ERR1022447.contigs.RAST.CDS.901, ERR1022447.contigs.RAST.CDS.3696, ERR1022447.contigs.RAST.CDS.1528, ERR1022447.contigs.RAST.CDS.1116, ERR1022447.contigs.RAST.CDS.3609, ERR1022447.contigs.RAST.CDS.2255, ERR1022447.contigs.RAST.CDS.825, ERR1022447.contigs.RAST.CDS.826, ERR1022447.contigs.RAST.CDS.2254, ERR1022447.contigs.RAST.CDS.2256, ERR1022447.contigs.RAST.CDS.827